Tetrahydrofolate interconversion in Oesophagostomum dentatum

Class: One-carbon metabolism. Proteins placed by automatic annotation (unreviewed entries).

Other members. Genes: OESDEN_20289 (A0A0B1S823), OESDEN_18792 (A0A0B1SDB6), OESDEN_14360 (A0A0B1SKP1), OESDEN_09377 (A0A0B1T0L8), OESDEN_09378 (A0A0B1T5V1), OESDEN_01735 (A0A0B1TSB4)
